Peptidoglycan recycling in Marinicella litoralis

Class: Cell wall biogenesis. Proteins placed by automatic annotation (unreviewed entries).

Member: anhydro-N-acetylmuramic acid kinase (EC 2.7.1.170). Genes: anmK (C8D91_2402, A0A4R6XGG9)
  1,6-anhydro-N-acetyl-beta-muramate + ATP + H2O = N-acetyl-D-muramate 6-phosphate + ADP + H(+) [RHEA:24952]
Member: UDP-N-acetylmuramate L-alanyl-gamma-D-glutamyl-meso-2,6-diaminoheptanedioate ligase (EC 6.3.2.45). Genes: mpl (C8D91_1428, A0A4R6XLK9)
  UDP-N-acetyl-alpha-D-muramate + L-alanyl-gamma-D-glutamyl-meso-2,6-diaminopimelate + ATP = UDP-N-acetyl-alpha-D-muramoyl-L-alanyl-gamma-D-glutamyl-meso-2,6-diaminopimelate + ADP + phosphate + H(+) [RHEA:29563]
